Organism: Lactuca sativa
Source: MapMan bin assignment (PLAZA 5.0)

Subgroup 1 (1):
Lsat_1_v5_gn_6_73261

Subgroup 2 (1):
Lsat_1_v5_gn_2_34381

Chaperone (3):
Lsat_1_v5_gn_1_58400, Lsat_1_v5_gn_6_34861, Lsat_1_v5_gn_7_87961

Co-chaperone (1):
Lsat_1_v5_gn_1_20241

Diphthine methyl ester synthase (2):
Lsat_1_v5_gn_2_8601, Lsat_1_v5_gn_2_8681

Synthetase (1):
Lsat_1_v5_gn_2_108321

Diphthine amidation accessory (1):
Lsat_1_v5_gn_4_75780

MapMan bin: Protein biosynthesis > translation elongation > eEF2 mRNA-translocation factor activity > regulatory eEF2 diphthamide-modification
Identifier: 17.5.2.2
Parent bin: Protein biosynthesis > translation elongation > eEF2 mRNA-translocation factor activity
Child terms with annotated genes: Protein biosynthesis > translation elongation > eEF2 mRNA-translocation factor activity > regulatory eEF2 diphthamide-modification > diphthamide biosynthesis protein (DPH1) (1); Protein biosynthesis > translation elongation > eEF2 mRNA-translocation factor activity > regulatory eEF2 diphthamide-modification > diphthamide biosynthesis protein (DPH2) (1); Protein biosynthesis > translation elongation > eEF2 mRNA-translocation factor activity > regulatory eEF2 diphthamide-modification > diphthamide biosynthesis chaperone (DPH3) (3); Protein biosynthesis > translation elongation > eEF2 mRNA-translocation factor activity > regulatory eEF2 diphthamide-modification > diphthamide biosynthesis co-chaperone (DPH4) (1); Protein biosynthesis > translation elongation > eEF2 mRNA-translocation factor activity > regulatory eEF2 diphthamide-modification > diphthine methyl ester synthase (DPH5) (2); Protein biosynthesis > translation elongation > eEF2 mRNA-translocation factor activity > regulatory eEF2 diphthamide-modification > diphthamide synthetase (DPH6) (1); Protein biosynthesis > translation elongation > eEF2 mRNA-translocation factor activity > regulatory eEF2 diphthamide-modification > diphthine amidation accessory protein (DPH7) (1)
